EMBL GEMs Streptomyces varsoviensis NRRL ISP 5346: Aromatic Acid Breakdown
Organism: Streptomyces varsoviensis NRRL ISP 5346
3 reactions and 4 genes.
The model file names no subsystems; reactions are grouped by the subsystem or pathway that their identifiers have in BiGG, VMH, KEGG or MetaCyc, so a group may be only a fragment of its pathway.

- H+ [periplasm] + 3 Hydroxyphenylacetic acid [periplasm] => H+ [cytosol] + 3 Hydroxyphenylacetic acid [cytosol]. HPA permease, encoded by WP_030886149.1.
- H+ + Nicotinamide adenine dinucleotide - reduced + O2 + 3 Hydroxyphenylacetic acid => H2O + Nicotinamide adenine dinucleotide + 3-4-Dihydroxyphenylacetate in the cytosol. HPA monooxygenase (EC 1.14.14.9), encoded by WP_030881956.1 and WP_048832652.1.
- Phenylacetic acid [extracellular space] <=> Phenylacetic acid [periplasm]. Phenylacetic acid transport via outer membrane porin, encoded by WP_030875269.1.

Genes: WP_030886149.1, WP_030881956.1, WP_048832652.1, WP_030875269.1